One subsystem of Path2Models BMID000000142267, a genome-scale metabolic model of Modestobacter marinus: 1 reaction and 1 gene.
The model assigns no subsystems; reactions are grouped by the KEGG pathway of their KEGG reaction, so a group may be only a fragment of its pathway. Arrows are two-way because the pipeline did not curate directions.

1. GDPmannose:dolichyl-phosphate O-beta-D-mannosyltransferase, EC 2.4.1.83
   H(+) + GDP-alpha-D-mannose + Dolichyl phosphate ⇌ Dolichyl phosphate D-mannose + GDP(2-)  (intracellular)
   Genes: MODMU_2635
   KEGG R01009

Subsystem: N-Glycan biosynthesis